EMBL GEMs Devosia soli GH2 10: Exchange and demand reactions
Organism: Devosia soli GH2 10
170 reactions.

Boundary reactions, extracellular space, both ways: D-Glucose; H2O; 2',3'-Cyclic AMP; 2',3'-Cyclic CMP; 2',3'-Cyclic GMP; 2',3'-Cyclic UMP; 2-Dehydro-D-gluconate; H+; 2-Phosphoglycolate; L-Leucine; 3'-AMP; 3'-cmp; 3'-GMP; 3-Oxoadipate; 3'-UMP; 4-Hydroxybenzaldehyde; L-Alanine; Chloride; Dextrin; L-Arabinose; L Arabinitol; 4-Aminobutanoate; Acetaldehyde; Acetate; Choline; N-Acetylneuraminate; Phosphate; Riboflavin; O-Acetyl-L-serine; Adenosine; Ammonium; Agmatine; L-Cysteine; D-Alanine; L-Glutamine; Glycine; L-Threonine; L-Arginine; Cys-Gly; Maltose; Maltotriose; N-Acetyl-D-glucosamine(anhydrous)N-Acetylmuramic acid; D Arabinose; Fe3+; L-Lysine; Arsenite; Arsenate; Potassium; L-Proline; Cellobiose; Methanol; Butyrate (n-C4:0); Benzoate; Calcium; Catechol; Citrate; Magnesium; Mn2+; Co2+; Zinc; Succinate; Formate; Oxalate; CO2; Coenzyme A; Cu2+; Cu+; O2; L-Glutamate; Cytidine; D-Lactate; Deoxyribose; 1-deoxy-D-xylulose; D-Galacturonate; Ethanolamine; Ethanol; H2; Fe2+; Enterochelin; Fe-enterobactin; D-Fructose; Fumarate; Sn-Glycero-3-phosphocholine; Sn-Glycero-3-phospho-1-inositol; Glycerophosphoserine; D-Galactose; D-Galactonate; D-Galactarate; Reduced glutathione; D-Gluconate; D-Glucuronate; Beta-1,3/1,4-glucan (Barley, n=6, Glc beta1->3,4 Glc); Beta-1,3/1,4-glucan (Barley, n=4, Glc beta1->3,4 Glc); Glycerol 3-phosphate; Glycine betaine; Glycerol 2-phosphate; Glycolate; Glycerol; Guanosine; Oxidized glutathione; Hydrogen peroxide; Guanine; Hydrogen sulfide; L-Histidine; L-Homoserine; 4-Hydroxyphenylacetate; Hypoxanthine; Indole 3 acetaldehyde; L-Isoleucine; Myo-Inositol; Alpha L Arabinan; Lactose; KDO(2)-lipid (A); L-Lactate; Laminaribiose; Laminarin (n=30 repeat units, beta -1,3 glc); Maltoheptaose; Maltotetraose; Mannotetraose; Two linked disacharide pentapeptide murein units (uncrosslinked, middle of chain); Two disacharide linked murein units, pentapeptide crosslinked tetrapeptide (A2pm->D-ala) (middle of chain); Three disacharide linked murein units (pentapeptide crosslinked tetrapeptide (A2pm->D-ala) tetrapeptide corsslinked tetrapeptide (A2pm->D-ala)) (middle of chain); Two disacharide linked murein units, tetrapeptide corsslinked tetrapeptide (A2pm->D-ala) (middle of chain); Three disacharide linked murein units (tetrapeptide crosslinked tetrapeptide (A2pm->D-ala) & tetrapeptide corsslinked tetrapeptide (A2pm->D-ala)) (middle of chain); Two linked disacharide pentapeptide and tetrapeptide murein units (uncrosslinked, middle of chain); Two linked disacharide tetrapeptide murein units (uncrosslinked, middle of chain); Two linked disacharide tetrapeptide and tripeptide murein units (uncrosslinked, middle of chain); Two linked disacharide pentapeptide and tripeptide murein units (uncrosslinked, middle of chain); Melibiose; L-Methionine; Molybdate; Methanesulfonate; NMN; Nitrite; Nitrate; Uridine; Oxaloacetate; (R)-Pantothenate; Propionate (n-C3:0); L-Prolinylglycine; Putrescine; Pyridoxine; Pyruvate; Sulfate; L-Valine; Raffinose; Spermidine; D-Ribose; L-Rhamnose; D-Sorbitol.

Boundary reactions, extracellular space, both ways: Shikimate; Sulfite; Sucrose; Thiamin; Toluene; Trehalose; Thiosulfate; Vanillin; Vanillate; Xylan (12 backbone units, 3 glcur side chain); Xylan (4 backbone units, 1 glcur side chain); Xylan (8 backbone units, 2 glcur side chain); Xylotriose; D-Xylose; Xylobiose.

Boundary reactions, cytosol, leaves the system: 2-Octaprenyl-6-hydroxyphenol; 5'-deoxyribose; Bis-molybdopterin guanine dinucleotide; Heme O; Siroheme.